A KEGG organism pathway
Organism: Paenibacillus lycopersici (Prokaryotes > Bacteria > Bacilli > Paenibacillus)
Genes are placed on KEGG's reference pathway by orthology. The organism may not use every step.

Reaction sequence 1
Step 1: Pyruvate + Thiamin diphosphate => 2-(alpha-Hydroxyethyl)thiamine diphosphate. Pyruvate + Thiamin diphosphate <=> 2-(alpha-Hydroxyethyl)thiamine diphosphate + CO2 (R00014, EC 1.2.4.1). Catalysed by pyruvate dehydrogenase E1 component subunit alpha: pdhA (GXP70_17880); pyruvate dehydrogenase E1 component subunit beta: GXP70_17875.
Step 2: 2-(alpha-Hydroxyethyl)thiamine diphosphate + Enzyme N6-(lipoyl)lysine <=> [Dihydrolipoyllysine-residue acetyltransferase] S-acetyldihydrolipoyllysine + Thiamin diphosphate (R03270, EC 1.2.4.1). Catalysed by pyruvate dehydrogenase E1 component subunit alpha: pdhA; pyruvate dehydrogenase E1 component subunit beta: GXP70_17875.
Step 3: [Dihydrolipoyllysine-residue acetyltransferase] S-acetyldihydrolipoyllysine => Acetyl-CoA + Enzyme N6-(dihydrolipoyl)lysine. Acetyl-CoA + Enzyme N6-(dihydrolipoyl)lysine <=> CoA + [Dihydrolipoyllysine-residue acetyltransferase] S-acetyldihydrolipoyllysine (R02569, EC 2.3.1.12). Catalysed by pyruvate dehydrogenase E2 component (dihydrolipoyllysine-residue acetyltransferase): GXP70_17870.
Alternative to steps 1-3: Pyruvate => Acetyl-CoA. Pyruvate + CoA + NAD+ <=> Acetyl-CoA + CO2 + NADH + H+ (R00209, EC 1.2.1.104). Catalysed by pyruvate dehydrogenase E1 component subunit alpha: pdhA; pyruvate dehydrogenase E1 component subunit beta: GXP70_17875; dihydrolipoyl dehydrogenase: lpdA (GXP70_11300), lpdA (GXP70_17865); pyruvate dehydrogenase E2 component (dihydrolipoyllysine-residue acetyltransferase): GXP70_17870. Alternatively: 2 Reduced ferredoxin + Acetyl-CoA + CO2 + 2 H+ <=> 2 Oxidized ferredoxin + Pyruvate + CoA (R01196, EC 1.2.7.1). Catalysed by pyruvate ferredoxin oxidoreductase alpha subunit: GXP70_17770; pyruvate ferredoxin oxidoreductase gamma subunit: GXP70_17775.
Step 4: Enzyme N6-(dihydrolipoyl)lysine <=> Enzyme N6-(lipoyl)lysine. Enzyme N6-(dihydrolipoyl)lysine + NAD+ <=> Enzyme N6-(lipoyl)lysine + NADH + H+ (R07618, EC 1.8.1.4). Catalysed by dihydrolipoyl dehydrogenase: lpdA.

Reaction sequence 2
Step 1: Octanoyl-[acp] => [Lipoyl-carrier protein E2]-N6-octanoyl-L-lysine. Octanoyl-[acp] + Lipoyl-carrier protein E2 <=> [Lipoyl-carrier protein E2]-N6-octanoyl-L-lysine + Acyl-carrier protein (R12427, EC 2.3.1.181). Catalysed by lipoyl(octanoyl) transferase: lipB (GXP70_11320).
Step 2: [Lipoyl-carrier protein E2]-N6-octanoyl-L-lysine => Enzyme N6-(dihydrolipoyl)lysine. [Lipoyl-carrier protein E2]-N6-octanoyl-L-lysine + [Fe-S] cluster scaffold protein carrying a [4Fe-4S]2+ cluster + 2 S-Adenosyl-L-methionine + 2 Reduced [2Fe-2S] ferredoxin + 8 H+ <=> Enzyme N6-(dihydrolipoyl)lysine + [Fe-S] cluster scaffold protein + 2 Hydrogen sulfide + 4 Fe2+ + 2 L-Methionine + 2 5'-Deoxyadenosine + 2 Oxidized [2Fe-2S] ferredoxin (R12423, EC 2.8.1.8). Catalysed by lipoyl synthase: lipA (GXP70_24350).
Step 3: From the substrate of step 1: Octanoyl-[acp] => [Glycine cleavage system H]-N6-octanoyl-L-lysine. Octanoyl-[acp] + Glycine cleavage system H <=> [Glycine cleavage system H]-N6-octanoyl-L-lysine + Acyl-carrier protein (R12428, EC 2.3.1.181). Catalysed by lipoyl(octanoyl) transferase: lipB.
Step 4: [Glycine cleavage system H]-N6-octanoyl-L-lysine => Dihydrolipoylprotein. [Glycine cleavage system H]-N6-octanoyl-L-lysine + [Fe-S] cluster scaffold protein carrying a [4Fe-4S]2+ cluster + 2 S-Adenosyl-L-methionine + 2 Reduced [2Fe-2S] ferredoxin + 8 H+ <=> Dihydrolipoylprotein + [Fe-S] cluster scaffold protein + 2 Hydrogen sulfide + 4 Fe2+ + 2 L-Methionine + 2 5'-Deoxyadenosine + 2 Oxidized [2Fe-2S] ferredoxin (R12424, EC 2.8.1.8). Catalysed by lipoyl synthase: lipA.

Further reactions
Dihydrolipoylprotein <=> Lipoylprotein. Dihydrolipoylprotein + NAD+ <=> Lipoylprotein + NADH + H+ (R03815, EC 1.8.1.4). Catalysed by dihydrolipoyl dehydrogenase: lpdA.
Links Enzyme N6-(dihydrolipoyl)lysine + 2-Methylpropanoyl-CoA and [Dihydrolipoyllysine-residue (2-methylpropanoyl)transferase] S-(2-methylpropanoyl)dihydrolipoyllysine. 2-Methylpropanoyl-CoA + Enzyme N6-(dihydrolipoyl)lysine <=> CoA + [Dihydrolipoyllysine-residue (2-methylpropanoyl)transferase] S-(2-methylpropanoyl)dihydrolipoyllysine (R02662, EC 2.3.1.168). Catalysed by 2-oxoisovalerate dehydrogenase E2 component (dihydrolipoyl transacylase): GXP70_11315.
Links Enzyme N6-(dihydrolipoyl)lysine + (S)-2-Methylbutanoyl-CoA and [Dihydrolipoyllysine-residue (2-methylpropanoyl)transferase] S-(2-methylbutanoyl)dihydrolipoyllysine. (S)-2-Methylbutanoyl-CoA + Enzyme N6-(dihydrolipoyl)lysine <=> CoA + [Dihydrolipoyllysine-residue (2-methylpropanoyl)transferase] S-(2-methylbutanoyl)dihydrolipoyllysine (R03174, EC 2.3.1.168). Catalysed by 2-oxoisovalerate dehydrogenase E2 component (dihydrolipoyl transacylase): GXP70_11315.
Links Enzyme N6-(dihydrolipoyl)lysine + 3-Methylbutanoyl-CoA and [Dihydrolipoyllysine-residue (2-methylpropanoyl)transferase] S-(3-methylbutanoyl)dihydrolipoyllysine. 3-Methylbutanoyl-CoA + Enzyme N6-(dihydrolipoyl)lysine <=> CoA + [Dihydrolipoyllysine-residue (2-methylpropanoyl)transferase] S-(3-methylbutanoyl)dihydrolipoyllysine (R04097, EC 2.3.1.168). Catalysed by 2-oxoisovalerate dehydrogenase E2 component (dihydrolipoyl transacylase): GXP70_11315.
2-Oxoglutarate + Thiamin diphosphate => 3-Carboxy-1-hydroxypropyl-ThPP. 2-Oxoglutarate + Thiamin diphosphate <=> 3-Carboxy-1-hydroxypropyl-ThPP + CO2 (R00621, EC 1.2.4.2). Catalysed by 2-oxoglutarate dehydrogenase E1 component: GXP70_17630.
3-Carboxy-1-hydroxypropyl-ThPP + Enzyme N6-(lipoyl)lysine <=> [Dihydrolipoyllysine-residue succinyltransferase] S-succinyldihydrolipoyllysine + Thiamin diphosphate (R03316, EC 1.2.4.2). Catalysed by 2-oxoglutarate dehydrogenase E1 component: GXP70_17630.
Links Thiamin diphosphate + 3-Methyl-2-oxobutanoic acid and 2-Methyl-1-hydroxypropyl-ThPP. 3-Methyl-2-oxobutanoic acid + Thiamin diphosphate <=> 2-Methyl-1-hydroxypropyl-ThPP + CO2 (R07599, EC 1.2.4.4). Catalysed by 2-oxoisovalerate dehydrogenase E1 component subunit alpha: GXP70_11305; 2-oxoisovalerate dehydrogenase E1 component subunit beta: GXP70_11310.
Links 2-Methyl-1-hydroxypropyl-ThPP + Enzyme N6-(lipoyl)lysine and Thiamin diphosphate + [Dihydrolipoyllysine-residue (2-methylpropanoyl)transferase] S-(2-methylpropanoyl)dihydrolipoyllysine. 2-Methyl-1-hydroxypropyl-ThPP + Enzyme N6-(lipoyl)lysine <=> [Dihydrolipoyllysine-residue (2-methylpropanoyl)transferase] S-(2-methylpropanoyl)dihydrolipoyllysine + Thiamin diphosphate (R07600, EC 1.2.4.4). Catalysed by 2-oxoisovalerate dehydrogenase E1 component subunit alpha: GXP70_11305; 2-oxoisovalerate dehydrogenase E1 component subunit beta: GXP70_11310.
Links Thiamin diphosphate + 4-Methyl-2-oxopentanoate and 3-Methyl-1-hydroxybutyl-ThPP. 4-Methyl-2-oxopentanoate + Thiamin diphosphate <=> 3-Methyl-1-hydroxybutyl-ThPP + CO2 (R07601, EC 1.2.4.4). Catalysed by 2-oxoisovalerate dehydrogenase E1 component subunit alpha: GXP70_11305; 2-oxoisovalerate dehydrogenase E1 component subunit beta: GXP70_11310.
Links 3-Methyl-1-hydroxybutyl-ThPP + Enzyme N6-(lipoyl)lysine and Thiamin diphosphate + [Dihydrolipoyllysine-residue (2-methylpropanoyl)transferase] S-(3-methylbutanoyl)dihydrolipoyllysine. 3-Methyl-1-hydroxybutyl-ThPP + Enzyme N6-(lipoyl)lysine <=> [Dihydrolipoyllysine-residue (2-methylpropanoyl)transferase] S-(3-methylbutanoyl)dihydrolipoyllysine + Thiamin diphosphate (R07602, EC 1.2.4.4). Catalysed by 2-oxoisovalerate dehydrogenase E1 component subunit alpha: GXP70_11305; 2-oxoisovalerate dehydrogenase E1 component subunit beta: GXP70_11310.
Links Thiamin diphosphate + (S)-3-Methyl-2-oxopentanoic acid and 2-Methyl-1-hydroxybutyl-ThPP. (S)-3-Methyl-2-oxopentanoic acid + Thiamin diphosphate <=> 2-Methyl-1-hydroxybutyl-ThPP + CO2 (R07603, EC 1.2.4.4). Catalysed by 2-oxoisovalerate dehydrogenase E1 component subunit alpha: GXP70_11305; 2-oxoisovalerate dehydrogenase E1 component subunit beta: GXP70_11310.
Links 2-Methyl-1-hydroxybutyl-ThPP + Enzyme N6-(lipoyl)lysine and Thiamin diphosphate + [Dihydrolipoyllysine-residue (2-methylpropanoyl)transferase] S-(2-methylbutanoyl)dihydrolipoyllysine. 2-Methyl-1-hydroxybutyl-ThPP + Enzyme N6-(lipoyl)lysine <=> [Dihydrolipoyllysine-residue (2-methylpropanoyl)transferase] S-(2-methylbutanoyl)dihydrolipoyllysine + Thiamin diphosphate (R07604, EC 1.2.4.4). Catalysed by 2-oxoisovalerate dehydrogenase E1 component subunit alpha: GXP70_11305; 2-oxoisovalerate dehydrogenase E1 component subunit beta: GXP70_11310.
[Dihydrolipoyllysine-residue succinyltransferase] S-glutaryldihydrolipoyllysine => Enzyme N6-(dihydrolipoyl)lysine + Glutaryl-CoA. Glutaryl-CoA + Enzyme N6-(dihydrolipoyl)lysine <=> CoA + [Dihydrolipoyllysine-residue succinyltransferase] S-glutaryldihydrolipoyllysine (R02571, EC 2.3.1.61). Catalysed by 2-oxoglutarate dehydrogenase E2 component (dihydrolipoamide succinyltransferase): odhB (GXP70_17625).
[Dihydrolipoyllysine-residue succinyltransferase] S-succinyldihydrolipoyllysine => Succinyl-CoA + Enzyme N6-(dihydrolipoyl)lysine. Succinyl-CoA + Enzyme N6-(dihydrolipoyl)lysine <=> CoA + [Dihydrolipoyllysine-residue succinyltransferase] S-succinyldihydrolipoyllysine (R02570, EC 2.3.1.61). Catalysed by 2-oxoglutarate dehydrogenase E2 component (dihydrolipoamide succinyltransferase): odhB.
(R)-Lipoate => Lipoyl-AMP. ATP + (R)-Lipoate <=> Diphosphate + Lipoyl-AMP (R07770, EC 6.3.1.20). Catalysed by lipoate---protein ligase: GXP70_06775.
Octanoic acid => [Lipoyl-carrier protein E2]-N6-octanoyl-L-lysine. ATP + Octanoic acid + Lipoyl-carrier protein E2 <=> [Lipoyl-carrier protein E2]-N6-octanoyl-L-lysine + AMP + Diphosphate (R12429, EC 6.3.1.20). Catalysed by lipoate---protein ligase: GXP70_06775.
(R)-Lipoate => Lipoylprotein. ATP + (R)-Lipoate + Glycine cleavage system H <=> Lipoylprotein + AMP + Diphosphate (R12433, EC 6.3.1.20). Catalysed by lipoate---protein ligase: GXP70_06775.
Dihydrolipoate => Dihydrolipoyl-AMP. ATP + Dihydrolipoate <=> Dihydrolipoyl-AMP + Diphosphate (R12434). Catalysed by lipoate---protein ligase: GXP70_06775.
(R)-Lipoate => Enzyme N6-(lipoyl)lysine. ATP + (R)-Lipoate + Lipoyl-carrier protein E2 <=> Enzyme N6-(lipoyl)lysine + AMP + Diphosphate (R12449, EC 6.3.1.20). Catalysed by lipoate---protein ligase: GXP70_06775.

Name of this pathway: Lipoic acid metabolism - Paenibacillus lycopersici
KEGG pathway plyc00785
Class: Metabolism > Metabolism of cofactors and vitamins

Modules complete in this genome
Pyruvate oxidation, pyruvate => acetyl-CoA (M00307)
Lipoic acid biosynthesis, plants and bacteria, octanoyl-ACP => dihydrolipoyl-E2/H (M00881)
